A KEGG organism pathway
Organism: Streptobacillus moniliformis (Prokaryotes > Bacteria > Fusobacteriota > Streptobacillus)
Derived from the reference map by orthology, which does not show that the pathway is active here.
Only part of this genome's gene assignments is listed here.

Reaction sequence 1:
1) alpha-D-Glucose => alpha-D-Glucose 6-phosphate. ATP + alpha-D-Glucose <=> ADP + alpha-D-Glucose 6-phosphate (R01786, EC 2.7.1.2). Catalysed by glucokinase: Smon_0037.
2) alpha-D-Glucose 6-phosphate <=> D-Fructose 6-phosphate (R13199, EC 5.3.1.9). Catalysed by glucose-6-phosphate isomerase: Smon_1295.
3) D-Fructose 6-phosphate => D-Fructose 1,6-bisphosphate. ATP + D-Fructose 6-phosphate <=> ADP + D-Fructose 1,6-bisphosphate (R00756, EC 2.7.1.11). Catalysed by 6-phosphofructokinase 1: Smon_0412.
4) D-Fructose 1,6-bisphosphate <=> Glycerone phosphate + D-Glyceraldehyde 3-phosphate (R01068, EC 4.1.2.13). Catalysed by fructose-bisphosphate aldolase, class II: Smon_0035.
5) Glycerone phosphate <=> D-Glyceraldehyde 3-phosphate. D-Glyceraldehyde 3-phosphate <=> Glycerone phosphate (R01015, EC 5.3.1.1). Catalysed by triosephosphate isomerase (TIM): Smon_0794.
6) D-Glyceraldehyde 3-phosphate <=> 3-Phospho-D-glyceroyl phosphate. D-Glyceraldehyde 3-phosphate + Orthophosphate + NAD+ <=> 3-Phospho-D-glyceroyl phosphate + NADH + H+ (R01061, EC 1.2.1.12). Catalysed by glyceraldehyde 3-phosphate dehydrogenase (phosphorylating): Smon_0018.
7) 3-Phospho-D-glyceroyl phosphate <=> 3-Phospho-D-glycerate. ATP + 3-Phospho-D-glycerate <=> ADP + 3-Phospho-D-glyceroyl phosphate (R01512, EC 2.7.2.3). Catalysed by phosphoglycerate kinase: Smon_0135.
8) 3-Phospho-D-glycerate <=> 2-Phospho-D-glycerate. 2-Phospho-D-glycerate <=> 3-Phospho-D-glycerate (R01518, EC 5.4.2.11). Catalysed by 2,3-bisphosphoglycerate-dependent phosphoglycerate mutase: Smon_1059.
9) 2-Phospho-D-glycerate <=> Phosphoenolpyruvate. 2-Phospho-D-glycerate <=> Phosphoenolpyruvate + H2O (R00658, EC 4.2.1.11). Catalysed by enolase 1/2/3: Smon_0967.
10) Phosphoenolpyruvate => Pyruvate. ATP + Pyruvate <=> ADP + Phosphoenolpyruvate (R00200, EC 2.7.1.40). Catalysed by pyruvate kinase: Smon_0413.

Reaction sequence 2:
1) Pyruvate + Thiamin diphosphate => 2-(alpha-Hydroxyethyl)thiamine diphosphate. Pyruvate + Thiamin diphosphate <=> 2-(alpha-Hydroxyethyl)thiamine diphosphate + CO2 (R00014, EC 1.2.4.1). Catalysed by pyruvate dehydrogenase E1 component subunit alpha: Smon_1218; pyruvate dehydrogenase E1 component subunit beta: Smon_1217.
2) 2-(alpha-Hydroxyethyl)thiamine diphosphate + Enzyme N6-(lipoyl)lysine <=> [Dihydrolipoyllysine-residue acetyltransferase] S-acetyldihydrolipoyllysine + Thiamin diphosphate (R03270, EC 1.2.4.1). Catalysed by pyruvate dehydrogenase E1 component subunit alpha: Smon_1218; pyruvate dehydrogenase E1 component subunit beta: Smon_1217.
3) [Dihydrolipoyllysine-residue acetyltransferase] S-acetyldihydrolipoyllysine <=> Acetyl-CoA + Enzyme N6-(dihydrolipoyl)lysine. Acetyl-CoA + Enzyme N6-(dihydrolipoyl)lysine <=> CoA + [Dihydrolipoyllysine-residue acetyltransferase] S-acetyldihydrolipoyllysine (R02569, EC 2.3.1.12). Catalysed by pyruvate dehydrogenase E2 component (dihydrolipoyllysine-residue acetyltransferase): Smon_1216.
- Alternative to steps 1-3: Pyruvate => Acetyl-CoA. Pyruvate + CoA + NAD+ <=> Acetyl-CoA + CO2 + NADH + H+ (R00209, EC 1.2.1.104). Catalysed by pyruvate dehydrogenase E1 component subunit alpha: Smon_1218; pyruvate dehydrogenase E1 component subunit beta: Smon_1217; dihydrolipoyl dehydrogenase: Smon_1215; pyruvate dehydrogenase E2 component (dihydrolipoyllysine-residue acetyltransferase): Smon_1216. Alternatively: 2 Reduced ferredoxin + Acetyl-CoA + CO2 + 2 H+ <=> 2 Oxidized ferredoxin + Pyruvate + CoA (R01196, EC 1.2.7.1). Catalysed by pyruvate-ferredoxin/flavodoxin oxidoreductase: Smon_0300. Alternatively: Pyruvate + CoA + Oxidized flavodoxin <=> Acetyl-CoA + CO2 + Reduced flavodoxin (R10866, EC 1.2.8.1). Catalysed by pyruvate-ferredoxin/flavodoxin oxidoreductase: Smon_0300.
4) Enzyme N6-(dihydrolipoyl)lysine <=> Enzyme N6-(lipoyl)lysine. Enzyme N6-(dihydrolipoyl)lysine + NAD+ <=> Enzyme N6-(lipoyl)lysine + NADH + H+ (R07618, EC 1.8.1.4). Catalysed by dihydrolipoyl dehydrogenase: Smon_1215.

Further reactions:
- D-Fructose 1,6-bisphosphate => D-Fructose 6-phosphate. D-Fructose 1,6-bisphosphate + H2O <=> D-Fructose 6-phosphate + Orthophosphate (R00762, EC 3.1.3.11). Catalysed by fructose-1,6-bisphosphatase II: Smon_0291.
- alpha-D-Glucose <=> beta-D-Glucose (R01602, EC 5.1.3.3). Catalysed by aldose 1-epimerase: Smon_0321.
- beta-D-Glucose => beta-D-Glucose 6-phosphate. ATP + beta-D-Glucose <=> ADP + beta-D-Glucose 6-phosphate (R01600, EC 2.7.1.2). Catalysed by glucokinase: Smon_0037.
- alpha-D-Glucose 6-phosphate <=> beta-D-Glucose 6-phosphate (R02739, EC 5.3.1.9). Catalysed by glucose-6-phosphate isomerase: Smon_1295.
- alpha-D-Glucose 6-phosphate <=> beta-D-Fructose 6-phosphate (R02740, EC 5.3.1.9). Catalysed by glucose-6-phosphate isomerase: Smon_1295.
- D-Glyceraldehyde 3-phosphate => 3-Phospho-D-glycerate. D-Glyceraldehyde 3-phosphate + NADP+ + H2O <=> 3-Phospho-D-glycerate + NADPH + H+ (R01058, EC 1.2.1.9). Catalysed by glyceraldehyde-3-phosphate dehydrogenase (NADP+): Smon_0800.
- (S)-Lactate <=> Pyruvate. (S)-Lactate + NAD+ <=> Pyruvate + NADH + H+ (R00703, EC 1.1.1.27). Catalysed by L-lactate dehydrogenase: Smon_0985.
- Ethanol <=> Acetaldehyde. Ethanol + NAD+ <=> Acetaldehyde + NADH + H+ (R00754, EC 1.1.1.1). Catalysed by acetaldehyde dehydrogenase / alcohol dehydrogenase: Smon_1052; alcohol dehydrogenase, propanol-preferring: Smon_0562.
- D-Glucose 1-phosphate <=> alpha-D-Glucose 6-phosphate (R00959, EC 5.4.2.2). Catalysed by phosphoglucomutase: Smon_1378.
- D-Glucose => alpha-D-Glucose 6-phosphate. Protein N(pi)-phospho-L-histidine + D-Glucose <=> Protein histidine + alpha-D-Glucose 6-phosphate (R02738, EC 2.7.1.199). Catalysed by sugar PTS system EIIA component: Smon_0407; glucose PTS system EIICBA or EIICB component: Smon_0267.
- Salicin => Salicin 6-phosphate. Protein N(pi)-phospho-L-histidine + Salicin <=> Protein histidine + Salicin 6-phosphate (R04394, EC 2.7.1.-). Catalysed by sugar PTS system EIIA component: Smon_0407.
- Salicin 6-phosphate => beta-D-Glucose 6-phosphate. Salicin 6-phosphate + H2O <=> Salicyl alcohol + beta-D-Glucose 6-phosphate (R05134, EC 3.2.1.86). Catalysed by 6-phospho-beta-glucosidase: Smon_0202, Smon_1352.
- Arbutin => Arbutin 6-phosphate. Protein N(pi)-phospho-L-histidine + Arbutin <=> Protein histidine + Arbutin 6-phosphate (R05132, EC 2.7.1.-). Catalysed by sugar PTS system EIIA component: Smon_0407.
- Arbutin 6-phosphate => beta-D-Glucose 6-phosphate. Arbutin 6-phosphate + H2O <=> Hydroquinone + beta-D-Glucose 6-phosphate (R05133, EC 3.2.1.86). Catalysed by 6-phospho-beta-glucosidase: Smon_0202, Smon_1352.

The pathway described above: Glycolysis / Gluconeogenesis - Streptobacillus moniliformis
KEGG pathway smf00010
Class: Metabolism > Carbohydrate metabolism

Glycolysis is the process of converting glucose into pyruvate and generating small amounts of ATP (energy) and NADH (reducing power). It is a central pathway that produces important precursor metabolites: six-carbon compounds of glucose-6P and fructose-6P and three-carbon compounds of glycerone-P, glyceraldehyde-3P, glycerate-3P, phosphoenolpyruvate, and pyruvate. Acetyl-CoA, another important precursor metabolite, is produced by oxidative decarboxylation of pyruvate. When the enzyme genes of this pathway are examined in completely sequenced genomes, the reaction steps of three-carbon compounds from glycerone-P to pyruvate form a conserved core module, which is found in almost all organisms and which sometimes contains operon structures in bacterial genomes. Gluconeogenesis is a synthesis pathway of glucose from noncarbohydrate precursors. It is essentially a reversal of glycolysis with minor variations of alternative paths.

Modules complete in this genome:
- Glycolysis, core module involving three-carbon compounds (M00002)
- Glycolysis (Embden-Meyerhof pathway), glucose => pyruvate (M00001)
- Pyruvate oxidation, pyruvate => acetyl-CoA (M00307)
